MapMan bin: RNA biosynthesis > transcriptional regulation > Homeobox  transcription factor superfamily > transcription factor (HD-ZIP IV)
Species: Chara braunii
Database: MapMan bin assignment (PLAZA 5.0)
Identifier: 15.5.3.3
Parent bin: RNA biosynthesis > transcriptional regulation > Homeobox  transcription factor superfamily

Genes assigned to this bin (1):
- CBR_g3457
